Methane metabolism - Hymenobacter cellulosilyticus
KEGG pathway hcu00680
Organism: Hymenobacter cellulosilyticus (Prokaryotes > Bacteria > Bacteroidota > Hymenobacter)
Projected from a reference pathway through KEGG orthologs, so not all of it need apply to this organism.
Class: Metabolism > Energy metabolism

Methane is metabolized principally by methanotrophs and methanogens in the global carbon cycle. Methanotrophs consume methane as the only source of carbon, while methanogens produce methane as a metabolic byproduct. Methylotrophs, which are microorganisms that can obtain energy for growth by oxidizing one-carbon compounds, such as methanol and methane, are situated between methanotrophs and methanogens. Methanogens can obtain energy for growth by converting a limited number of substrates to methane under anaerobic conditions. Three types of methanogenic pathways are known: CO2 to methane, methanol to methane, and acetate to methane. Methanogens use 2-mercaptoethanesulfonate (CoM; coenzyme M) as the terminal methyl carrier in methanogenesis and have four enzymes for CoM biosynthesis. Coenzyme B-Coenzyme M heterodisulfide reductase (Hdr), requiring for the final reaction steps of methanogenic pathway, is divided into two types: cytoplasmic HdrABC in most methanogens and membrane-bound HdrED in Methanosarcina species. In methanotrophs and methyltrophs methane is oxidized to form formaldehyde, which is at the diverging point for further oxidation to CO2 for energy source and assimilation for biosynthesis. There are three pathways that convert formaldehyde to C2 or C3 compounds: serine pathway, ribulose monophosphate pathway, and xylulose monophosphate pathway. The first two pathways are found in prokaryotes and the third is found in yeast. As a special case of methylotrophs, various amines can be used as carbon sources in trimethylamine metabolism.

Coenzyme M biosynthesis (module M00358, partly present):
(1) Phosphoenolpyruvate => (2R)-O-Phospho-3-sulfolactate. (2R)-O-Phospho-3-sulfolactate <=> Sulfite + Phosphoenolpyruvate (R07476, EC 4.4.1.19). Catalysed by phosphosulfolactate synthase: MUN79_00790.
(2) (2R)-O-Phospho-3-sulfolactate => (2R)-3-Sulfolactate. (2R)-O-Phospho-3-sulfolactate + H2O <=> (2R)-3-Sulfolactate + Orthophosphate (R05789, EC 3.1.3.71). Catalysed by 2-phosphosulfolactate phosphatase: MUN79_26420.
(3) (2R)-3-Sulfolactate => 3-Sulfopyruvate. (2R)-3-Sulfolactate + NAD+ <=> 3-Sulfopyruvate + NADH + H+ (R07136, EC 1.1.1.337, 1.1.1.37). Catalysed by malate dehydrogenase: mdh (MUN79_11675); L-2-hydroxycarboxylate dehydrogenase (NAD+): MUN79_00150.
(4) 3-Sulfopyruvate => Sulfoacetaldehyde. Reaction R05774. No gene is listed for this step.
(5) Sulfoacetaldehyde => Coenzyme M. Reaction R09153. No gene is listed for this step.

Serine biosynthesis, glycerate-3P => serine (module M00020, partly present):
(1) 3-Phospho-D-glycerate => 3-Phosphonooxypyruvate. 3-Phospho-D-glycerate + NAD+ <=> 3-Phosphonooxypyruvate + NADH + H+ (R01513, EC 1.1.1.95). Catalysed by D-3-phosphoglycerate dehydrogenase / 2-oxoglutarate reductase: MUN79_17540, serA (MUN79_25745).
(2) 3-Phosphonooxypyruvate => O-Phospho-L-serine. O-Phospho-L-serine + 2-Oxoglutarate <=> 3-Phosphonooxypyruvate + L-Glutamate (R04173, EC 2.6.1.52). Catalysed by phosphoserine aminotransferase: MUN79_18185.
(3) O-Phospho-L-serine => L-Serine. Reaction R00582. No gene is listed for this step.

Formaldehyde assimilation, xylulose monophosphate pathway (module M00344, partly present):
(1) Formaldehyde => Glycerone. Reaction R01440. No gene is listed for this step.
(2) Glycerone => Glycerone phosphate. Reaction R01011. No gene is listed for this step.
(3) Glycerone phosphate <=> D-Fructose 1,6-bisphosphate. D-Fructose 1,6-bisphosphate <=> Glycerone phosphate + D-Glyceraldehyde 3-phosphate (R01068, EC 4.1.2.13). Catalysed by fructose-bisphosphate aldolase, class II: fbaA (MUN79_27480).
(4) D-Fructose 1,6-bisphosphate => D-Fructose 6-phosphate. D-Fructose 1,6-bisphosphate + H2O <=> D-Fructose 6-phosphate + Orthophosphate (R00762, EC 3.1.3.11). Catalysed by fructose-1,6-bisphosphatase I: fbp (MUN79_18060).

Further reactions:
* Glycine => L-Serine. 5,10-Methylenetetrahydrofolate + Glycine + H2O <=> Tetrahydrofolate + L-Serine (R00945, EC 2.1.2.1). Catalysed by glycine hydroxymethyltransferase: MUN79_05010.
* Oxaloacetate => (S)-Malate. (S)-Malate + NAD+ <=> Oxaloacetate + NADH + H+ (R00342, EC 1.1.1.37). Catalysed by malate dehydrogenase: mdh.
* Acetyl phosphate <=> Acetyl-CoA. Acetyl-CoA + Orthophosphate <=> CoA + Acetyl phosphate (R00230, EC 2.3.1.8). Catalysed by phosphate acetyltransferase: pta (MUN79_16900).
* L-Serine => 5,10-Methylenetetrahydromethanopterin. L-Serine + 5,6,7,8-Tetrahydromethanopterin <=> 5,10-Methylenetetrahydromethanopterin + Glycine + H2O (R09099, EC 2.1.2.1). Catalysed by glycine hydroxymethyltransferase: MUN79_05010.
* 2-Phospho-D-glycerate <=> 3-Phospho-D-glycerate (R01518, EC 5.4.2.12). Catalysed by 2,3-bisphosphoglycerate-independent phosphoglycerate mutase: gpmI (MUN79_04625).

Compounds on the reference map, across all species:
CO2; Pyruvate; Acetyl-CoA; Acetate; Oxaloacetate; Glycine; Glyoxylate; Formate; L-Serine; Formaldehyde; Phosphoenolpyruvate; L-Tyrosine; D-Fructose 6-phosphate; Tetrahydrofolate; Glycerone phosphate; D-Glyceraldehyde 3-phosphate; Methanol; 5,10-Methylenetetrahydrofolate; (S)-Malate; Hydroxypyruvate; Glycerone; 3-Phospho-D-glycerate; D-Ribulose 5-phosphate; Methylamine; Acetyl phosphate; D-Xylulose 5-phosphate; CO; D-Glycerate; 2-Oxoadipate; D-Fructose 1,6-bisphosphate; Tyramine; Dimethylamine; Trimethylamine; Sulfoacetaldehyde; 2-Phospho-D-glycerate; Methanofuran; Coenzyme F420; Formylmethanofuran; O-Phospho-L-serine; S-Formylglutathione; N-Methyl-L-glutamate; Reduced coenzyme F420; Trimethylamine N-oxide; 5,6,7,8-Tetrahydromethanopterin; 5-Formyl-5,6,7,8-tetrahydromethanopterin; Methane; 3-Phosphonooxypyruvate; Coenzyme M; 2-(Methylthio)ethanesulfonate; 5,10-Methenyltetrahydromethanopterin; L-Malyl-CoA; 5,10-Methylenetetrahydromethanopterin; 5-Methyl-5,6,7,8-tetrahydromethanopterin; Coenzyme B; 5-Amino-6-(1-D-ribitylamino)uracil; Coenzyme M 7-mercaptoheptanoylthreonine-phosphate heterodisulfide; 3-Sulfopyruvate; D-arabino-Hex-3-ulose 6-phosphate; (2R)-O-Phospho-3-sulfolactate; (2R)-3-Sulfolactate; S-(Hydroxymethyl)glutathione; (R)-(Homo)2-citrate; 2-Oxopimelate; 2-Oxosuberate; 7-Oxoheptanoic acid; 7-Mercaptoheptanoic acid; 7-Mercaptoheptanoylthreonine; (-)-threo-Iso(homo)2-citrate; (R)-(Homo)3-citrate; (-)-threo-Iso(homo)3-citrate; 5-Methyl-H4SPT; Tetrahydrosarcinapterin; Coenzyme F420-3; Coenzyme F420-1; Coenzyme F420-0; 7,8-Didemethyl-8-hydroxy-5-deazariboflavin; (2S)-Lactyl-2-diphospho-5'-guanosine; (2S)-2-Phospholactate; cis-(Homo)2-aconitate; cis-(Homo)3-aconitate; gamma-Glutamyltyramine; (5-Formylfuran-3-yl)methyl phosphate; [5-(Aminomethyl)furan-3-yl]methyl phosphate; [5-(Aminomethyl)furan-3-yl]methyl diphosphate; (4-{4-[2-(gamma-L-Glutamylamino)ethyl]phenoxymethyl}furan-2-yl)methanamine; 5-Amino-5-(4-hydroxybenzyl)-6-(D-ribitylimino)-5,6-dihydrouracil; Dehydro coenzyme F420-0; Enolpyruvoyl-2-diphospho-5'-guanosine

Related pathways:
* Glycolysis / Gluconeogenesis; Pentose phosphate pathway; Glycine, serine and threonine metabolism; Lysine biosynthesis; Glyoxylate and dicarboxylate metabolism; Other carbon fixation pathways; Riboflavin metabolism; Folate biosynthesis; Nitrogen metabolism; Sulfur metabolism
